Peroxisomal fatty acid beta-oxidation in Aspergillus oryzae RIB40

Class: Lipid metabolism. Proteins placed by automatic annotation (unreviewed entries).

Member: acyl-CoA oxidase (EC 1.3.3.6). Genes: AO090026000762 (Q2UE49), AO090005000479 (Q2USC8)
  a 2,3-saturated acyl-CoA + O2 = a (2E)-enoyl-CoA + H2O2 [RHEA:38959]
Other members. Genes: AO090010000014 (Q2TXT9)
